Organism: Catellatospora coxensis. Proteins placed by automatic annotation (unreviewed entries).

Member: beta-ketoacyl-[acyl-carrier-protein] synthase III (EC 2.3.1.180). Genes: fabH1_2 (Cco03nite_74670, A0A8J3KXE9), fabH1_1 (Cco03nite_40110, A0A8J3L2C1), fabH4 (Cco03nite_00110, A0A8J3P6D1)
  malonyl-[ACP] + acetyl-CoA + H(+) = 3-oxobutanoyl-[ACP] + CO2 + CoA [RHEA:12080]
Member: beta-ketoacyl-[acyl-carrier-protein] synthase I (EC 2.3.1.41); beta-ketoacyl-[acyl-carrier-protein] synthase II (EC 2.3.1.179). Genes: fabF (Cco03nite_00090, A0A8J3KTU0)
  a fatty acyl-[ACP] + malonyl-[ACP] + H(+) = a 3-oxoacyl-[ACP] + holo-[ACP] + CO2 [RHEA:22836]
  (9Z)-hexadecenoyl-[ACP] + malonyl-[ACP] + H(+) = 3-oxo-(11Z)-octadecenoyl-[ACP] + holo-[ACP] + CO2 [RHEA:55040]
Other members. Genes: acpP (Cco03nite_00100, A0A8J3KWN2), Cco03nite_02740 (A0A8J3P4P8)

Pathway: fatty acid biosynthesis (lipid metabolism) in Catellatospora coxensis.
